Organism: Utricularia gibba
Source: MapMan bin assignment (PLAZA 5.0)

Regulatory protein (1):
unitig_0.g1244

Endoribonuclease (1):
unitig_46.g18389

DRB4-DRB7.1 dsRNA-binding regulator complex (1):
unitig_21.g20309

MapMan bin: RNA processing > mRNA silencing > transacting siRNA pathway
Identifier: 16.9.1
Parent bin: RNA processing > mRNA silencing
Child terms with annotated genes: RNA processing > mRNA silencing > transacting siRNA pathway > regulatory protein (CLSY3/4) (1); RNA processing > mRNA silencing > transacting siRNA pathway > endoribonuclease (DCL4) (1); RNA processing > mRNA silencing > transacting siRNA pathway > DRB4-DRB7.1 dsRNA-binding regulator complex (1)
